Organism: Sphagnum fallax
Source: PlantRegMap
Method: promoter scan with the factor's binding motif, no further support

Genes with the motif in their promoter (528):
Sphfalx0000s0026, Sphfalx0000s0033, Sphfalx0000s0036, Sphfalx0000s0087, Sphfalx0000s0216, Sphfalx0000s0266, Sphfalx0000s0360, Sphfalx0000s0488, Sphfalx0000s0495, Sphfalx0000s0504, Sphfalx0000s0690, Sphfalx0001s0037, Sphfalx0001s0053, Sphfalx0001s0145, Sphfalx0001s0231, Sphfalx0001s0279, Sphfalx0001s0289, Sphfalx0001s0381, Sphfalx0001s0437, Sphfalx0002s0025, Sphfalx0002s0104, Sphfalx0002s0115, Sphfalx0002s0172, Sphfalx0002s0368, Sphfalx0002s0378,
Sphfalx0003s0009, Sphfalx0003s0028, Sphfalx0003s0166, Sphfalx0003s0249, Sphfalx0003s0304, Sphfalx0004s0061, Sphfalx0004s0186, Sphfalx0004s0259, Sphfalx0004s0290, Sphfalx0004s0319, Sphfalx0004s0321, Sphfalx0004s0329, Sphfalx0004s0361, Sphfalx0004s0377, Sphfalx0005s0055, Sphfalx0005s0313, Sphfalx0006s0047, Sphfalx0006s0065, Sphfalx0006s0148, Sphfalx0006s0163, Sphfalx0006s0267, Sphfalx0006s0274, Sphfalx0006s0282, Sphfalx0006s0308, Sphfalx0006s0372,
Sphfalx0006s0400, Sphfalx0006s0402, Sphfalx0006s0404, Sphfalx0007s0003, Sphfalx0007s0013, Sphfalx0007s0047, Sphfalx0007s0063, Sphfalx0007s0090, Sphfalx0007s0101, Sphfalx0007s0150, Sphfalx0007s0159, Sphfalx0007s0163, Sphfalx0007s0169, Sphfalx0007s0273, Sphfalx0007s0274, Sphfalx0007s0276, Sphfalx0007s0301, Sphfalx0008s0026, Sphfalx0008s0030, Sphfalx0008s0167, Sphfalx0008s0190, Sphfalx0008s0191, Sphfalx0008s0203, Sphfalx0008s0229, Sphfalx0009s0081,
Sphfalx0009s0114, Sphfalx0009s0115, Sphfalx0009s0163, Sphfalx0009s0172, Sphfalx0009s0186, Sphfalx0009s0226, Sphfalx0009s0263, Sphfalx0010s0033, Sphfalx0010s0038, Sphfalx0010s0046, Sphfalx0010s0182, Sphfalx0010s0196, Sphfalx0010s0267, Sphfalx0010s0273, Sphfalx0011s0085, Sphfalx0011s0197, Sphfalx0012s0017, Sphfalx0012s0027, Sphfalx0012s0201, Sphfalx0013s0085, Sphfalx0013s0170, Sphfalx0013s0177, Sphfalx0013s0180, Sphfalx0013s0221, Sphfalx0013s0258,
Sphfalx0014s0086, Sphfalx0014s0099, Sphfalx0014s0212, Sphfalx0015s0110, Sphfalx0015s0121, Sphfalx0015s0140, Sphfalx0015s0141, Sphfalx0015s0168, Sphfalx0015s0214, Sphfalx0015s0251, Sphfalx0016s0025, Sphfalx0016s0106, Sphfalx0016s0131, Sphfalx0016s0136, Sphfalx0016s0152, Sphfalx0016s0166, Sphfalx0016s0174, Sphfalx0016s0192, Sphfalx0017s0010, Sphfalx0017s0109, Sphfalx0017s0126, Sphfalx0017s0181, Sphfalx0018s0201, Sphfalx0018s0226, Sphfalx0018s0252,
Sphfalx0019s0026, Sphfalx0019s0027, Sphfalx0019s0054, Sphfalx0019s0092, Sphfalx0019s0096, Sphfalx0019s0122, Sphfalx0019s0168, Sphfalx0019s0169, Sphfalx0019s0184, Sphfalx0019s0187, Sphfalx0019s0188, Sphfalx0019s0195, Sphfalx0020s0009, Sphfalx0020s0019, Sphfalx0020s0068, Sphfalx0020s0119, Sphfalx0020s0151, Sphfalx0020s0186, Sphfalx0020s0223, Sphfalx0020s0239, Sphfalx0020s0250, Sphfalx0021s0062, Sphfalx0021s0085, Sphfalx0021s0093, Sphfalx0021s0149,
Sphfalx0021s0176, Sphfalx0022s0073, Sphfalx0022s0124, Sphfalx0022s0144, Sphfalx0022s0177, Sphfalx0023s0005, Sphfalx0023s0022, Sphfalx0023s0028, Sphfalx0023s0045, Sphfalx0023s0097, Sphfalx0024s0023, Sphfalx0024s0036, Sphfalx0024s0050, Sphfalx0024s0056, Sphfalx0024s0080, Sphfalx0025s0083, Sphfalx0025s0084, Sphfalx0025s0109, Sphfalx0026s0022, Sphfalx0026s0075, Sphfalx0027s0007, Sphfalx0027s0014, Sphfalx0027s0038, Sphfalx0027s0117, Sphfalx0027s0118,
Sphfalx0027s0175, Sphfalx0028s0099, Sphfalx0028s0153, Sphfalx0028s0164, Sphfalx0028s0174, Sphfalx0029s0036, Sphfalx0029s0103, Sphfalx0029s0118, Sphfalx0029s0132, Sphfalx0030s0023, Sphfalx0030s0024, Sphfalx0030s0044, Sphfalx0030s0083, Sphfalx0030s0112, Sphfalx0030s0141, Sphfalx0030s0182, Sphfalx0030s0186, Sphfalx0031s0007, Sphfalx0031s0065, Sphfalx0031s0117, Sphfalx0032s0014, Sphfalx0032s0058, Sphfalx0032s0059, Sphfalx0032s0165, Sphfalx0033s0029,
Sphfalx0033s0138, Sphfalx0033s0159, Sphfalx0033s0180, Sphfalx0034s0024, Sphfalx0034s0073, Sphfalx0034s0089, Sphfalx0034s0097, Sphfalx0034s0100, Sphfalx0034s0132, Sphfalx0034s0137, Sphfalx0034s0172, Sphfalx0034s0185, Sphfalx0034s0194, Sphfalx0035s0069, Sphfalx0035s0093, Sphfalx0036s0008, Sphfalx0036s0049, Sphfalx0036s0101, Sphfalx0037s0107, Sphfalx0037s0138, Sphfalx0038s0019, Sphfalx0038s0029, Sphfalx0038s0035, Sphfalx0038s0040, Sphfalx0038s0044,
Sphfalx0038s0058, Sphfalx0038s0098, Sphfalx0038s0118, Sphfalx0038s0138, Sphfalx0039s0025, Sphfalx0039s0026, Sphfalx0039s0060, Sphfalx0039s0079, Sphfalx0039s0136, Sphfalx0040s0084, Sphfalx0040s0130, Sphfalx0040s0151, Sphfalx0041s0027, Sphfalx0041s0111, Sphfalx0041s0124, Sphfalx0042s0070, Sphfalx0042s0072, Sphfalx0042s0157, Sphfalx0043s0023, Sphfalx0043s0147, Sphfalx0044s0088, Sphfalx0044s0114, Sphfalx0045s0018, Sphfalx0045s0096, Sphfalx0046s0038,
Sphfalx0046s0092, Sphfalx0046s0095, Sphfalx0047s0021, Sphfalx0047s0025, Sphfalx0047s0045, Sphfalx0047s0118, Sphfalx0048s0047, Sphfalx0049s0113, Sphfalx0050s0011, Sphfalx0050s0083, Sphfalx0050s0103, Sphfalx0051s0026, Sphfalx0051s0027, Sphfalx0051s0032, Sphfalx0051s0063, Sphfalx0051s0087, Sphfalx0051s0088, Sphfalx0051s0094, Sphfalx0052s0016, Sphfalx0052s0078, Sphfalx0053s0122, Sphfalx0054s0013, Sphfalx0054s0057, Sphfalx0055s0041, Sphfalx0055s0062,
Sphfalx0055s0109, Sphfalx0056s0044, Sphfalx0056s0088, Sphfalx0056s0101, Sphfalx0056s0123, Sphfalx0057s0040, Sphfalx0057s0062, Sphfalx0057s0064, Sphfalx0057s0099, Sphfalx0057s0104, Sphfalx0058s0028, Sphfalx0058s0032, Sphfalx0058s0055, Sphfalx0059s0037, Sphfalx0060s0010, Sphfalx0062s0025, Sphfalx0063s0010, Sphfalx0063s0065, Sphfalx0064s0052, Sphfalx0064s0053, Sphfalx0064s0080, Sphfalx0064s0100, Sphfalx0064s0107, Sphfalx0065s0017, Sphfalx0065s0089,
Sphfalx0065s0140, Sphfalx0066s0043, Sphfalx0066s0060, Sphfalx0066s0093, Sphfalx0067s0069, Sphfalx0068s0016, Sphfalx0068s0111, Sphfalx0069s0017, Sphfalx0070s0017, Sphfalx0070s0018, Sphfalx0070s0027, Sphfalx0070s0068, Sphfalx0070s0069, Sphfalx0071s0070, Sphfalx0071s0079, Sphfalx0072s0098, Sphfalx0073s0085, Sphfalx0074s0023, Sphfalx0074s0027, Sphfalx0074s0042, Sphfalx0074s0068, Sphfalx0074s0095, Sphfalx0075s0052, Sphfalx0077s0038, Sphfalx0078s0066,
Sphfalx0078s0088, Sphfalx0080s0001, Sphfalx0080s0075, Sphfalx0081s0040, Sphfalx0082s0003, Sphfalx0082s0010, Sphfalx0082s0030, Sphfalx0082s0070, Sphfalx0082s0095, Sphfalx0083s0040, Sphfalx0084s0055, Sphfalx0084s0056, Sphfalx0084s0057, Sphfalx0084s0075, Sphfalx0085s0011, Sphfalx0085s0040, Sphfalx0085s0060, Sphfalx0087s0008, Sphfalx0088s0023, Sphfalx0088s0058, Sphfalx0089s0070, Sphfalx0090s0086, Sphfalx0090s0091, Sphfalx0091s0015, Sphfalx0091s0043,
Sphfalx0091s0101, Sphfalx0092s0003, Sphfalx0092s0015, Sphfalx0092s0035, Sphfalx0094s0002, Sphfalx0095s0004, Sphfalx0095s0032, Sphfalx0096s0063, Sphfalx0096s0068, Sphfalx0097s0017, Sphfalx0098s0016, Sphfalx0099s0034, Sphfalx0101s0041, Sphfalx0101s0056, Sphfalx0102s0005, Sphfalx0102s0013, Sphfalx0102s0040, Sphfalx0103s0014, Sphfalx0104s0073, Sphfalx0107s0054, Sphfalx0107s0074, Sphfalx0108s0020, Sphfalx0108s0029, Sphfalx0108s0059, Sphfalx0109s0044,
Sphfalx0109s0051, Sphfalx0109s0064, Sphfalx0110s0038, Sphfalx0110s0039, Sphfalx0111s0007, Sphfalx0111s0040, Sphfalx0112s0024, Sphfalx0112s0025, Sphfalx0112s0052, Sphfalx0114s0053, Sphfalx0115s0009, Sphfalx0115s0012, Sphfalx0116s0031, Sphfalx0116s0038, Sphfalx0116s0052, Sphfalx0118s0011, Sphfalx0118s0013, Sphfalx0119s0050, Sphfalx0119s0067, Sphfalx0121s0032, Sphfalx0121s0050, Sphfalx0124s0053, Sphfalx0125s0020, Sphfalx0125s0049, Sphfalx0126s0005,
Sphfalx0129s0028, Sphfalx0130s0040, Sphfalx0131s0015, Sphfalx0131s0021, Sphfalx0131s0056, Sphfalx0133s0001, Sphfalx0135s0024, Sphfalx0136s0012, Sphfalx0137s0042, Sphfalx0138s0022, Sphfalx0138s0053, Sphfalx0139s0063, Sphfalx0141s0003, Sphfalx0144s0047, Sphfalx0146s0045, Sphfalx0148s0022, Sphfalx0149s0020, Sphfalx0150s0003, Sphfalx0150s0004, Sphfalx0150s0020, Sphfalx0150s0031, Sphfalx0151s0001, Sphfalx0151s0002, Sphfalx0151s0040, Sphfalx0152s0027,
Sphfalx0159s0020, Sphfalx0159s0041, Sphfalx0161s0018, Sphfalx0163s0014, Sphfalx0164s0044, Sphfalx0166s0001, Sphfalx0166s0023, Sphfalx0168s0014, Sphfalx0170s0009, Sphfalx0171s0035, Sphfalx0171s0041, Sphfalx0173s0051, Sphfalx0173s0054, Sphfalx0174s0015, Sphfalx0175s0051, Sphfalx0176s0004, Sphfalx0177s0008, Sphfalx0178s0003, Sphfalx0181s0032, Sphfalx0183s0005, Sphfalx0183s0029, Sphfalx0184s0012, Sphfalx0187s0044, Sphfalx0190s0009, Sphfalx0191s0016,
Sphfalx0191s0018, Sphfalx0192s0017, Sphfalx0195s0025, Sphfalx0196s0037, Sphfalx0196s0039, Sphfalx0197s0004, Sphfalx0202s0025, Sphfalx0204s0021, Sphfalx0204s0030, Sphfalx0206s0036, Sphfalx0207s0006, Sphfalx0207s0013, Sphfalx0208s0003, Sphfalx0211s0001, Sphfalx0215s0007, Sphfalx0219s0003, Sphfalx0222s0005, Sphfalx0222s0015, Sphfalx0222s0016, Sphfalx0227s0033, Sphfalx0228s0032, Sphfalx0230s0003, Sphfalx0230s0012, Sphfalx0231s0014, Sphfalx0231s0023,
Sphfalx0231s0024, Sphfalx0231s0036, Sphfalx0232s0023, Sphfalx0237s0009, Sphfalx0239s0011, Sphfalx0240s0001, Sphfalx0243s0008, Sphfalx0247s0022, Sphfalx0250s0010, Sphfalx0254s0001, Sphfalx0255s0001, Sphfalx0256s0015, Sphfalx0256s0017, Sphfalx0257s0022, Sphfalx0260s0006, Sphfalx0260s0009, Sphfalx0264s0007, Sphfalx0264s0012, Sphfalx0265s0022, Sphfalx0266s0001, Sphfalx0267s0011, Sphfalx0272s0007, Sphfalx0273s0011, Sphfalx0273s0020, Sphfalx0274s0022,
Sphfalx0275s0014, Sphfalx0280s0006, Sphfalx0283s0017, Sphfalx0293s0023, Sphfalx0298s0003, Sphfalx0300s0003, Sphfalx0317s0012, Sphfalx0322s0005, Sphfalx0325s0010, Sphfalx0325s0012, Sphfalx0330s0004, Sphfalx0330s0014, Sphfalx0343s0006, Sphfalx0355s0007, Sphfalx0359s0016, Sphfalx0359s0017, Sphfalx0366s0008, Sphfalx0368s0001, Sphfalx0394s0002, Sphfalx0395s0007, Sphfalx0403s0003, Sphfalx0403s0007, Sphfalx0408s0001, Sphfalx0410s0001, Sphfalx0425s0002,
Sphfalx0437s0002, Sphfalx0462s0003, Sphfalx0679s0001

Regulon: Sphfalx0188s0014 targets
